GDP-L-fucose biosynthesis via de novo pathway in Pseudovibrio axinellae

Class: Nucleotide-sugar biosynthesis. Proteins placed by automatic annotation (unreviewed entries).

Sub-pathway: GDP-L-fucose from GDP-alpha-D-mannose
Step 2 of 2: GDP-L-fucose synthase (EC 1.1.1.271). Genes: fcl_2 (PsAD2_02573, A0A165YB77)
  GDP-beta-L-fucose + NADP(+) = GDP-4-dehydro-alpha-D-rhamnose + NADPH + H(+) [RHEA:18885]
